Organism: Brassica napus
Source: MapMan bin assignment (PLAZA 5.0)

Component RAD3/XPD (2):
A08p37430, C08p00480

Component SSL1 (2):
C08p01730, A08p36590

Component SSL2/XPB (4):
A04p14500, C06p19750, A07p20760, C04p48400

Component TFB1 (2):
A02p15760, C02p26210

Component TFB2 (2):
C01p25440, A01p20290

Component TFB4 (4):
C05p16610, A08p30430, A06p14370, C08p18540

Component TFB5 (3):
C09p35140, A08p32850, C08p15410

MapMan bin: RNA biosynthesis > RNA polymerase II-dependent transcription > transcription initiation > TFIIh basal transcription factor complex > core module
Identifier: 15.3.3.5.1
Parent bin: RNA biosynthesis > RNA polymerase II-dependent transcription > transcription initiation > TFIIh basal transcription factor complex
Child terms with annotated genes: RNA biosynthesis > RNA polymerase II-dependent transcription > transcription initiation > TFIIh basal transcription factor complex > core module > component RAD3/XPD (2); RNA biosynthesis > RNA polymerase II-dependent transcription > transcription initiation > TFIIh basal transcription factor complex > core module > component SSL1 (2); RNA biosynthesis > RNA polymerase II-dependent transcription > transcription initiation > TFIIh basal transcription factor complex > core module > component SSL2/XPB (4); RNA biosynthesis > RNA polymerase II-dependent transcription > transcription initiation > TFIIh basal transcription factor complex > core module > component TFB1 (2); RNA biosynthesis > RNA polymerase II-dependent transcription > transcription initiation > TFIIh basal transcription factor complex > core module > component TFB2 (2); RNA biosynthesis > RNA polymerase II-dependent transcription > transcription initiation > TFIIh basal transcription factor complex > core module > component TFB4 (4); RNA biosynthesis > RNA polymerase II-dependent transcription > transcription initiation > TFIIh basal transcription factor complex > core module > component TFB5 (3)
